Phosphatidylethanolamine biosynthesis in Acinetobacter colistiniresistens

Class: Phospholipid metabolism. Proteins placed by automatic annotation (unreviewed entries).

Sub-pathway: phosphatidylethanolamine from CDP-diacylglycerol
Step 2 of 2: phosphatidylserine decarboxylase (EC 4.1.1.65). Genes: psd (F889_00634, N9RBF3)
  a 1,2-diacyl-sn-glycero-3-phospho-L-serine + H(+) = a 1,2-diacyl-sn-glycero-3-phosphoethanolamine + CO2 [RHEA:20828]
